5-phospho-alpha-D-ribose 1-diphosphate biosynthesis in Marinobacterium stanieri

Class: Metabolic intermediate biosynthesis. Proteins placed by automatic annotation (unreviewed entries).

Sub-pathway: 5-phospho-alpha-D-ribose 1-diphosphate from D-ribose 5-phosphate (route I)
Step 1 of 1: ribose-phosphate diphosphokinase (EC 2.7.6.1). Genes: prs (SAMN05421647_106224, A0A1N6U5Y8)
  D-ribose 5-phosphate + ATP = 5-phospho-alpha-D-ribose 1-diphosphate + AMP + H(+) [RHEA:15609]

Sub-pathway: 5-phospho-alpha-D-ribose 1-diphosphate from D-ribose 5-phosphate (route II)
Step 3 of 3: ribose 1,5-bisphosphate phosphokinase (EC 2.7.4.23). Genes: phnN (SAMN05421647_10422, A0A1N6S4D6)
  alpha-D-ribose 1,5-bisphosphate + ATP = 5-phospho-alpha-D-ribose 1-diphosphate + ADP [RHEA:20109]
